A KEGG organism pathway
Organism: Actinomyces weissii (Prokaryotes > Bacteria > Actinomycetota > Actinomyces)
Genes are placed on KEGG's reference pathway by orthology. The organism may not use every step.

[Reactions]
  Nitrite => Ammonia. Ammonia + 2 H2O + 6 Ferricytochrome c <=> Nitrite + 6 Ferrocytochrome c + 6 H+ (R05712, EC 1.7.2.2). Catalysed by nitrite reductase (cytochrome c-552): JG540_01360; cytochrome c nitrite reductase small subunit: nrfH (JG540_01355).
  Carbamoyl phosphate => Carbamate. ATP + Carbamate <=> ADP + Carbamoyl phosphate (R01395, EC 2.7.2.2). Catalysed by carbamate kinase: arcC (JG540_09265).
  Ammonia => L-Glutamine. ATP + L-Glutamate + Ammonia <=> ADP + Orthophosphate + L-Glutamine (R00253, EC 6.3.1.2). Catalysed by glutamine synthetase: glnA (JG540_04670), glnA (JG540_04700).
  L-Glutamate <=> Ammonia. L-Glutamate + NADP+ + H2O <=> 2-Oxoglutarate + Ammonia + NADPH + H+ (R00248, EC 1.4.1.4). Catalysed by glutamate dehydrogenase (NADP+): gdhA (JG540_01485).
  CO2 => HCO3-. HCO3- + H+ <=> CO2 + H2O (R10092, EC 4.2.1.1). Catalysed by carbonic anhydrase: JG540_02965.

This pathway is Nitrogen metabolism - Actinomyces weissii.
KEGG pathway awe00910
Class: Metabolism > Energy metabolism
